Clusters of the STRING functional association network
Organism: Fonticula alba

Caspase complex: H696_06309, H696_05214, H696_03618, H696_02366, H696_00745
Mixed, incl. Myosin II complex, and Muscle contraction: H696_06248, H696_06015, H696_05779, H696_05665, H696_03850, H696_04116, H696_03395, H696_03400, H696_03425, H696_02718, H696_01936, H696_02415, H696_02515, H696_02130, H696_01421, H696_01507, H696_01758, H696_01600, H696_01255, H696_00446, H696_00078, H696_00971
Glycolipid mannosyltransferase activity, and GPI ethanolamine phosphate transferase 1: H696_06322, H696_05965, H696_03780, H696_02188, H696_02501
Phosphatidylinositol N-acetylglucosaminyltransferase activity, and Dolichol metabolic process: H696_05750, H696_04717, H696_05034, H696_01711, H696_00674, H696_00982
Mixed, incl. Myosin II complex, and NT-type C2 domain: H696_06248, H696_06015, H696_05779, H696_05665, H696_04116, H696_03400, H696_03425, H696_02718, H696_02130, H696_01507, H696_01758, H696_01255, H696_00446, H696_00078, H696_00971
Mixed, incl. Myosin II complex, and RHO GTPases activate IQGAPs: H696_06015, H696_05779, H696_05665, H696_04116, H696_03400, H696_03425, H696_02718, H696_01758, H696_00446, H696_00971
Mixed, incl. Endoplasmic reticulum protein-containing complex, and Mannose type O-glycan biosynthesis: H696_06276, H696_05980, H696_05678, H696_05374, H696_04982, H696_04910, H696_04292, H696_04328, H696_04880, H696_04914, H696_04504, H696_04551, H696_04372, H696_04618, H696_03803, H696_04082, H696_03938, H696_03654, H696_03191, H696_02899, H696_02327, H696_01733, H696_01737, H696_01394, H696_00531, H696_00620, H696_01703, H696_00812, H696_00426, H696_00082
Glycoprotein metabolic process, and Post-translational protein targeting to membrane, translocation: H696_06276, H696_05980, H696_05374, H696_04910, H696_04328, H696_04880, H696_04504, H696_04551, H696_04372, H696_03803, H696_04082, H696_03938, H696_03654, H696_03191, H696_02327, H696_01733, H696_01737, H696_01394, H696_00531, H696_00620, H696_01703, H696_00426, H696_00082
Mixed, incl. Oligosaccharyltransferase complex, and Post-translational protein targeting to membrane, translocation: H696_05980, H696_05374, H696_04910, H696_04328, H696_04880, H696_04504, H696_04372, H696_03803, H696_04082, H696_03938, H696_02327, H696_01733, H696_01737, H696_00531, H696_00620, H696_01703, H696_00426
Oligosaccharyltransferase complex, and Post-translational protein targeting to membrane, translocation: H696_05980, H696_04880, H696_04504, H696_04372, H696_02327, H696_01733, H696_00531, H696_00620, H696_01703, H696_00426
Oligosaccharyltransferase complex: H696_04504, H696_04372, H696_01733, H696_01703, H696_00426
Myosin II complex, and Cytokinetic process: H696_05779, H696_05665, H696_04116, H696_02718, H696_00446
Mannose type O-glycan biosynthesis, and Ovarian tumor domain proteases: H696_06276, H696_04551, H696_03654, H696_03191, H696_01394, H696_00082
EMC complex, and Ubiquitin-dependent protein catabolic process via the multivesicular body sorting pathway: H696_04982, H696_04292, H696_04914, H696_04618, H696_02899, H696_00812
Mixed, incl. Golgi vesicle budding, and RND3 GTPase cycle: H696_02642, H696_01705, H696_01139, H696_00807, H696_00567
Transport of nucleotide sugars, and Fucosyltransferase activity: H696_05604, H696_05200, H696_04894, H696_04835, H696_04448, H696_04990, H696_03889, H696_02042, H696_02077, H696_01293, H696_01576, H696_01677, H696_01800, H696_00466, H696_00698
Transport of nucleotide sugars, and Triose-phosphate Transporter family: H696_04894, H696_04835, H696_04448, H696_03889, H696_02042, H696_01293, H696_01576, H696_01800, H696_00466, H696_00698
Nucleotide-sugar transmembrane transport: H696_04448, H696_02042, H696_01293, H696_01576, H696_01800
Mixed, incl. Carbonate dehydratase activity, and Atypical dual-specificity phosphatase Siw14-like: H696_05607, H696_04917, H696_04593, H696_03787, H696_03783, H696_03449, H696_03784, H696_03948, H696_02475, H696_02117, H696_01563, H696_00139, H696_00780, H696_00827
Carbonate dehydratase activity: H696_03787, H696_03783, H696_03784, H696_00139, H696_00780
Post-chaperonin tubulin folding pathway, and Miro GTPase Cycle: H696_05607, H696_03449, H696_02117, H696_01563, H696_00827
Mixed, incl. CLU domain, and ATPase family AAA domain-containing protein 3, N-terminal: H696_04737, H696_04132, H696_02757, H696_03503, H696_02312, H696_01628
RAS processing, and Peptidase M48: H696_05572, H696_05025, H696_05044, H696_05184, H696_04540, H696_02636, H696_01870, H696_02082, H696_01119, H696_01777
Peptidase M48, and RAS processing: H696_05025, H696_05044, H696_01870, H696_02082, H696_01777
Mixed, incl. Regulation of NF-kappa B signaling, and Coenzyme A biosynthesis: H696_06215, H696_05478, H696_04781, H696_04716, H696_04261, H696_04575, H696_03760, H696_03393, H696_02862, H696_03193, H696_02444, H696_02213, H696_03143, H696_02432, H696_00214, H696_01555, H696_00334, H696_00983, H696_00798
Regulation of NF-kappa B signaling, and BLOC complex: H696_05478, H696_04261, H696_03393, H696_02862, H696_03193, H696_02444, H696_02213, H696_03143, H696_02432, H696_00334
BORC complex, and BLOC complex: H696_05478, H696_04261, H696_02444, H696_03143, H696_02432
Mixed, incl. NT-type C2 domain, and Regulation of proton transport: H696_06248, H696_02130, H696_01507, H696_01255, H696_00078
Coenzyme A biosynthesis, and Gland development: H696_04781, H696_04716, H696_03760, H696_01555, H696_00983, H696_00798
Mixed, incl. Protein palmitoylation, and Notch signaling pathway: H696_05911, H696_05466, H696_04238, H696_04320, H696_05239, H696_04217, H696_04506, H696_04361, H696_02687, H696_02909, H696_03040, H696_02912, H696_02124, H696_01719, H696_01405, H696_01527, H696_00694
Protein palmitoylation, and Replication fork processing: H696_05911, H696_05466, H696_04238, H696_05239, H696_04217, H696_04361, H696_02687, H696_02912, H696_01719, H696_01405
Protein palmitoylation: H696_04217, H696_04361, H696_02687, H696_02912, H696_01405
Notch signaling pathway: H696_04320, H696_04506, H696_02909, H696_01527, H696_00694
Mixed, incl. Cell division cycle protein 123, and HIT zinc finger: H696_06366, H696_06292, H696_04891, H696_04343, H696_02275, H696_02355, H696_00181, H696_00170, H696_01547, H696_00344, H696_00077
Mixed, incl. Cell division cycle protein 123, and Histone kinase activity: H696_04891, H696_02275, H696_02355, H696_00181, H696_00170, H696_00077
Mixed, incl. HIT zinc finger, and PLP-binding barrel: H696_06366, H696_06292, H696_04343, H696_01547, H696_00344
Mixed, incl. Helix loop helix domain, and Sterol-sensing domain: H696_05906, H696_05685, H696_05182, H696_05287, H696_04572, H696_04087, H696_04086, H696_03793, H696_03871, H696_03563, H696_02663, H696_01950, H696_02425, H696_02984, H696_02067, H696_01615, H696_01163, H696_01438, H696_01499, H696_00665, H696_00819
Mixed, incl. Sterol-sensing domain, and ATF6 (ATF6-alpha) activates chaperones: H696_05906, H696_05685, H696_05182, H696_04572, H696_04086, H696_03793, H696_03871, H696_03563, H696_02663, H696_01950, H696_02067, H696_00665, H696_00819
Mixed, incl. Sterol-sensing domain, and ATF6 (ATF6-alpha) activates chaperones: H696_04572, H696_04086, H696_03793, H696_03563, H696_02663, H696_01950, H696_00665, H696_00819
Mixed, incl. Alpha-catenin/vinculin-like superfamily, and Positive regulation of protein depolymerization: H696_03850, H696_03395, H696_01936, H696_02415, H696_02515, H696_01600
